AGORA2 Christensenella minuta DSM 22607, a genome-scale metabolic model of Christensenella minuta DSM 22607: subsystems with one or two reactions

1. 3-Hydroxypropionyl-CoA hydro-lyase
   3-hydroxypropanoyl-CoA(4-) <-> Water + acryloyl-CoA(4-)  (cytosol)
   Genes: BBD37_RS10285
Subsystem: Carbon fixation pathways in prokaryotes

1. 6-phospho-3-hexuloisomerase, EC 5.3.1.27
   D-arabino-6-Phospho-hex-3-ulose <-> D-Fructose 6-phosphate  (cytosol)
   Genes: BBD37_RS04715
2. Coenzyme B:coenzyme M:methanophenazine oxidoreductase, EC 1.8.98.1
   CoM-S-S-CoB + Dihydromethanophenazine <-> Coenzyme B + Coenzyme M + Methanophenazine  (cytosol)
   Genes: BBD37_RS05165 or BBD37_RS05170 or BBD37_RS05175
Subsystem: Methane metabolism

1. biotin-carboxyl-carrier-protein:carbon-dioxide ligase (ADP-forming)
   Holocarboxylase (biotin covalent bound to Lys residue of apoC) + ATP + Bicarbonate -> ADP + Carboxybiotin-carboxyl-carrier protein + proton + hydrogenphosphate  (cytosol)
   Genes: unknown genes and BBD37_RS11965 and BBD37_RS01220
2. Biotin synthase, EC 2.8.1.6
   S-Adenosyl-L-methionine + Dethiobiotin + Sulfur -> Biotin + 5-Deoxyadenosine + proton + L-methionine  (cytosol)
   Genes: BBD37_RS00140
Subsystem: Biotin metabolism

1. Coproporphyrinogen Oxidase (O2 Required), EC 1.3.3.3
   Coproporphyrinogen III + 2 proton + O2 -> 2 Carbon dioxide + 2 Water + Protoporphyrinogen IX  (cytosol)
   Genes: BBD37_RS07100
Subsystem: Heme synthesis

1. Glucose-1-Phosphate Thymidylyltransferase, EC 2.7.7.24
   dTTP + D-Glucose 1-phosphate + proton -> dTDP-glucose(2-) + Diphosphate  (cytosol)
   Genes: BBD37_RS10015
2. DTDPglucose 4, 6-Dehydratase, EC 4.2.1.46
   dTDP-glucose(2-) -> dTDP-4-dehydro-6-deoxy-alpha-D-glucose(2-) + Water  (cytosol)
   Genes: BBD37_RS10025
Subsystem: Nucleotide sugar metabolism

1. Glutamyl-tRNA synthetase, EC 6.1.1.17
   ATP + L-glutamate + tRNA (Glu) -> AMP + L-Glutamyl-tRNA(Glu) + Diphosphate  (cytosol)
   Genes: BBD37_RS08655
Subsystem: tRNA Charging

1. Carboxylic Acid Dissociation, EC 4.2.1.1
   Carbon dioxide + Water <-> proton + Bicarbonate  (cytosol)
Subsystem: Miscellaneous

1. inositol 2 dehydrogenase, EC 1.1.1.18
   myo-inositol + Nicotinamide adenine dinucleotide -> 2-Inosose + proton + Nicotinamide adenine dinucleotide - reduced  (cytosol)
   Genes: BBD37_RS05665 or BBD37_RS04855 or BBD37_RS13105 or BBD37_RS13565 or BBD37_RS10000 or BBD37_RS02830 or BBD37_RS03425
Subsystem: Inositol phosphate metabolism

1. Isopentenyl-Diphosphate D-Isomerase, EC 5.3.3.2
   Isopentenyl diphosphate <-> Dimethylallyl diphosphate  (cytosol)
Subsystem: Squalene and cholesterol synthesis

1. RE1944, EC 2.3.1.65
   ATP + Lipoate <-> lipoyl-AMP(1-) + Diphosphate  (cytosol)
   Genes: BBD37_RS11150
Subsystem: Lipoate metabolism

1. Acetyl-CoA:acetoacetyl-CoA transferase, alpha subunit (EC 2.8.3.8), EC 2.8.3.-
   Naphthyl-2-methyl-succinic acid + Succinyl-CoA <-> Naphthyl-2-methyl-succinyl-CoA + Succinate  (cytosol)
   Genes: (BBD37_RS08545 or BBD37_RS10310) and unknown gene
Subsystem: Naphthalene degradation

1. dTDP-4-dehydrorhamnose reductase, reversible, EC 1.1.1.133
   dTDP-4-dehydro-6-deoxy-L-mannose(2-) + proton + Nicotinamide adenine dinucleotide phosphate - reduced <-> dTDP-L-rhamnose + Nicotinamide adenine dinucleotide phosphate  (cytosol)
   Genes: BBD37_RS10030
Subsystem: Lipopolysaccharide biosynthesis

1. hydrogen peroxide reductase (thioredoxin), EC 1.11.1.7
   Hydrogen peroxide + Reduced thioredoxin -> 2 Water + Oxidized thioredoxin  (cytosol)
   Genes: BBD37_RS04965
Subsystem: ROS detoxification

1. thiazole phosphate synthesis
   ATP + L-cysteine + 1-deoxy-D-xylulose 5-phosphate + L-tyrosine -> 4-Hydroxy-benzyl alcohol + 4-Methyl-5-(2-phosphoethyl)-thiazole + L-alanine + AMP + Carbon dioxide + Water + proton + Diphosphate  (cytosol)
   Genes: unknown genes and (BBD37_RS12675 or BBD37_RS06920 or BBD37_RS07525) and unknown genes
2. Thiamin Pyrophosphokinase (Ec 2.7.6.2)
   ATP + Thiamin -> AMP + proton + Thiamine diphosphate  (cytosol)
   Genes: BBD37_RS02340
Subsystem: Thiamine metabolism

1. Peptide-methionine thioredoxin-disulfide S-oxidoreductase
   Water + Peptide-L-methionine + Oxidized thioredoxin <-> Peptide-L-methionine (R)-S-oxide + Reduced thioredoxin  (cytosol)
   Genes: BBD37_RS09335 or BBD37_RS07635
Subsystem: Others

1. Thioredoxin reductase (EC 1.8.1.9)
   proton + Nicotinamide adenine dinucleotide phosphate - reduced + Oxidized thioredoxin <-> Nicotinamide adenine dinucleotide phosphate + Reduced thioredoxin  (cytosol)
   Genes: BBD37_RS09680
Subsystem: Sulfur metabolism